Thiamine diphosphate biosynthesis in Nitrosomonas mobilis

Class: Cofactor biosynthesis. Proteins placed by automatic annotation (unreviewed entries).

Sub-pathway: thiamine phosphate from 4-amino-2-methyl-5-diphosphomethylpyrimidine and 4-methyl-5-(2-phosphoethyl)-thiazole
Step 1 of 1: thiamine phosphate synthase (EC 2.5.1.3). Genes: thiE (NSMM_260097, A0A1G5SE26)
  4-methyl-5-(2-phosphooxyethyl)-thiazole + 4-amino-2-methyl-5-(diphosphooxymethyl)pyrimidine + H(+) = thiamine phosphate + diphosphate [RHEA:22328]
  2-(2-carboxy-4-methylthiazol-5-yl)ethyl phosphate + 4-amino-2-methyl-5-(diphosphooxymethyl)pyrimidine + 2 H(+) = thiamine phosphate + CO2 + diphosphate [RHEA:47848]
  2-[(2R,5Z)-2-carboxy-4-methylthiazol-5(2H)-ylidene]ethyl phosphate + 4-amino-2-methyl-5-(diphosphooxymethyl)pyrimidine + 2 H(+) = thiamine phosphate + CO2 + diphosphate [RHEA:47844]

Sub-pathway: thiamine diphosphate from thiamine phosphate
Step 1 of 1: thiamine-phosphate kinase (EC 2.7.4.16). Genes: thiL (NSMM_340009, A0A1G5SD07)
  thiamine phosphate + ATP = thiamine diphosphate + ADP [RHEA:15913]

Not placed at a step:
Member: phosphomethylpyrimidine synthase (EC 4.1.99.17). Genes: thiC (NSMM_250016, A0A1G5SCY3)
  5-amino-1-(5-phospho-beta-D-ribosyl)imidazole + S-adenosyl-L-methionine = 4-amino-2-methyl-5-(phosphooxymethyl)pyrimidine + CO + 5'-deoxyadenosine + formate + L-methionine + 3 H(+) [RHEA:24840]
Member: thiazole synthase (EC 2.8.1.10). Genes: thiG (NSMM_610021, A0A1G5SHZ0)
  [ThiS sulfur-carrier protein]-C-terminal-Gly-aminoethanethioate + 2-iminoacetate + 1-deoxy-D-xylulose 5-phosphate = [ThiS sulfur-carrier protein]-C-terminal Gly-Gly + 2-[(2R,5Z)-2-carboxy-4-methylthiazol-5(2H)-ylidene]ethyl phosphate + 2 H2O + H(+) [RHEA:26297]
Other members. Genes: NSMM_260098 (A0A1G5SCD0), NSMM_410077 (A0A1G5SFF1)
